# Phytohormone action > auxin > transport > polar auxin transport > regulatory protein (BIG)

Organism: Musa acuminata
Source: MapMan bin assignment (PLAZA 5.0)

Genes assigned to this bin (1):
- Ma01_g12400

Identifier: 11.2.4.1.3
Parent bin: Phytohormone action > auxin > transport > polar auxin transport
